Fructose and mannose metabolism in Acidovorax citrulli (strain AAC00-1)
Subsystem of Path2Models BMID000000140718, a genome-scale metabolic model of Acidovorax citrulli (strain AAC00-1). It holds 15 reactions and 17 genes.
The model assigns no subsystems; reactions are grouped by the KEGG pathway of their KEGG reaction, so a group may be only a fragment of its pathway. Arrows are two-way because the pipeline did not curate directions.

- D-fructofuranose 1,6-bisphosphate(4-) <-> D-glyceraldehyde 3-phosphate + glycerone phosphate in the intracellular. D-fructose-1,6-bisphosphate D-glyceraldehyde-3-phosphate-lyase (glycerone-phosphate-forming) (EC 4.1.2.13), encoded by Aave_4576 or MetaCyc_GI5W_4638_MONOMER.
- glycerone phosphate <-> D-glyceraldehyde 3-phosphate in the intracellular. D-glyceraldehyde-3-phosphate aldose-ketose-isomerase (EC 5.3.1.1), encoded by Aave_1261 or MetaCyc_GI5W_1265_MONOMER.
- D-glyceraldehyde + glycerone phosphate <-> D-fructofuranose 1-phosphate(2-) in the intracellular. D-Fructose 1-phosphate D-glyceraldehyde-3-phosphate-lyase (EC 4.1.2.13), encoded by Aave_4576 or MetaCyc_GI5W_4638_MONOMER.
- 2 H(+) + Protein histidine + D-fructofuranose 1-phosphate(2-) <-> beta-D-fructofuranose + Protein N(pi)-phospho-L-histidine in the intracellular. Protein-N(pai)-phosphohistidine:sugar N(pai)-phosphotransferase (EC 2.7.1.69), encoded by Aave_4250 or Aave_4252.
- H(+) + ADP + D-fructofuranose 1-phosphate(2-) <-> beta-D-fructofuranose + ATP in the intracellular. ATP:D-fructose 1-phosphotransferase (EC 2.7.1.3), encoded by Aave_4250 or Aave_4252.
- H(+) + D-fructofuranose 1,6-bisphosphate(4-) + ADP <-> ATP + D-fructofuranose 1-phosphate(2-) in the intracellular. ATP:D-fructose-1-phosphate 6-phosphotransferase (EC 2.7.1.56), encoded by Aave_4251.
- H2O + D-fructofuranose 1,6-bisphosphate(4-) <-> beta-D-fructofuranose 6-phosphate(2-) + phosphate in the intracellular. D-Fructose-1,6-bisphosphate 1-phosphohydrolase (EC 3.1.3.11), encoded by Aave_1843 or MetaCyc_GI5W_1863_MONOMER.
- beta-D-fructofuranose 6-phosphate(2-) <-> D-mannopyranose 6-phosphate(2-) in the intracellular. D-mannose-6-phosphate aldose-ketose-isomerase (EC 5.3.1.8), encoded by Aave_0948 or MetaCyc_GI5W_952_MONOMER.
- alpha-D-mannose 1-phosphate(2-) <-> D-mannopyranose 6-phosphate(2-) in the intracellular. D-mannose 6-phosphate 1,6-phosphomutase (EC 5.4.2.8), encoded by Aave_2822 or MetaCyc_GI5W_2854_MONOMER.
- H(+) + D-fructofuranose 1,6-bisphosphate(4-) + ADP <-> ATP + beta-D-fructofuranose 6-phosphate(2-) in the intracellular. ATP:D-fructose-6-phosphate 1-phosphotransferase (EC 2.7.1.11), encoded by Aave_1843 or MetaCyc_GI5W_4298_MONOMER.
- H(+) + D-fructofuranose 1,6-bisphosphate(4-) + phosphate <-> diphosphate(3-) + beta-D-fructofuranose 6-phosphate(2-) in the intracellular. diphosphate:D-fructose-6-phosphate 1-phosphotransferase (EC 2.7.1.90), encoded by Aave_1843.
- H(+) + GTP + alpha-D-mannose 1-phosphate(2-) <-> diphosphate(3-) + GDP-alpha-D-mannose in the intracellular. GTP:alpha-D-mannose-1-phosphate guanylyltransferase (EC 2.7.7.13), encoded by Aave_0948 or MetaCyc_GI5W_952_MONOMER.
- H(+) + GDP-alpha-D-mannose + phosphate <-> H(+) + GDP(2-) + alpha-D-mannose 1-phosphate(2-) in the intracellular. GDP:D-mannose-1-phosphate guanylyltransferase (EC 2.7.7.22), encoded by Aave_0948 or MetaCyc_GI5W_952_MONOMER.
- H2O + 2 NAD(+) + GDP-alpha-D-mannose <-> 3 H(+) + 2 NADH(2-) + GDP-D-mannuronate in the intracellular. GDP-D-mannose:NAD+ 6-oxidoreductase (EC 1.1.1.132), encoded by MetaCyc_GI5W_953_MONOMER.
- H(+) + NADPH + L-sorbose 1-phosphate <-> D-glucitol 6-phosphate + NADP(+) in the intracellular. R03234 (EC 1.1.1.-), encoded by Aave_0495 or Aave_3418.

Genes: Aave_4576, MetaCyc_GI5W_4638_MONOMER, Aave_1261, MetaCyc_GI5W_1265_MONOMER, Aave_1843, MetaCyc_GI5W_1863_MONOMER, Aave_4250, Aave_4252, Aave_0948, MetaCyc_GI5W_952_MONOMER, Aave_2822, MetaCyc_GI5W_2854_MONOMER, Aave_4251, Aave_0495, Aave_3418, MetaCyc_GI5W_4298_MONOMER, MetaCyc_GI5W_953_MONOMER